Propanoate metabolism - Allobosea sp. Tri-49
KEGG pathway boi00640
Organism: Allobosea sp. Tri-49 (Prokaryotes > Bacteria > Alphaproteobacteria > Allobosea)
Projected from a reference pathway through KEGG orthologs, so not all of it need apply to this organism.
Class: Metabolism > Carbohydrate metabolism

Propanoyl-CoA metabolism, propanoyl-CoA => succinyl-CoA (module M00741, complete in this genome):
(1) Propanoyl-CoA => (S)-Methylmalonyl-CoA. ATP + Propanoyl-CoA + HCO3- <=> ADP + Orthophosphate + (S)-Methylmalonyl-CoA (R01859, EC 6.4.1.3). Catalysed by propionyl-CoA carboxylase alpha subunit: BLM15_03920; propionyl-CoA carboxylase beta subunit: BLM15_02650.
(2) (S)-Methylmalonyl-CoA <=> (R)-Methylmalonyl-CoA. (R)-Methylmalonyl-CoA <=> (S)-Methylmalonyl-CoA (R02765, EC 5.1.99.1). Catalysed by methylmalonyl-CoA/ethylmalonyl-CoA epimerase: BLM15_07190.
(3) (R)-Methylmalonyl-CoA <=> Succinyl-CoA (R00833, EC 5.4.99.2). Catalysed by methylmalonyl-CoA mutase: BLM15_12555, BLM15_12565; methylmalonyl-CoA mutase, N-terminal domain: BLM15_09355; methylmalonyl-CoA mutase, C-terminal domain: BLM15_09360.

Further reactions:
Propenoyl-CoA <=> 3-Hydroxypropionyl-CoA. 3-Hydroxypropionyl-CoA <=> Propenoyl-CoA + H2O (R03045, EC 4.2.1.17). Catalysed by enoyl-CoA hydratase: BLM15_20820; 3-hydroxyacyl-CoA dehydrogenase / enoyl-CoA hydratase / 3-hydroxybutyryl-CoA epimerase: BLM15_15155.
3-Oxopropanoate => Acetyl-CoA. 3-Oxopropanoate + CoA + NAD+ <=> Acetyl-CoA + CO2 + NADH + H+ (R00705, EC 1.2.1.18, 1.2.1.27). Catalysed by malonate-semialdehyde dehydrogenase (acetylating) / methylmalonate-semialdehyde dehydrogenase: BLM15_15940.
3-Oxopropanoate => Acetyl-CoA. 3-Oxopropanoate + CoA + NADP+ <=> Acetyl-CoA + CO2 + NADPH + H+ (R00706, EC 1.2.1.18). Catalysed by malonate-semialdehyde dehydrogenase (acetylating) / methylmalonate-semialdehyde dehydrogenase: BLM15_15940.
2-Methylcitrate => (Z)-But-2-ene-1,2,3-tricarboxylate. 2-Methylcitrate <=> (Z)-But-2-ene-1,2,3-tricarboxylate + H2O (R04424, EC 4.2.1.79). Catalysed by 2-methylcitrate dehydratase: BLM15_05255.
(Z)-But-2-ene-1,2,3-tricarboxylate <=> (2S,3R)-3-Hydroxybutane-1,2,3-tricarboxylate. (2S,3R)-3-Hydroxybutane-1,2,3-tricarboxylate <=> (Z)-But-2-ene-1,2,3-tricarboxylate + H2O (R04425, EC 4.2.1.99). Catalysed by aconitate hydratase A / 2-methylisocitrate dehydratase: BLM15_10905, BLM15_21700.
(2S,3R)-3-Hydroxybutane-1,2,3-tricarboxylate <=> Succinate. (2S,3R)-3-Hydroxybutane-1,2,3-tricarboxylate <=> Pyruvate + Succinate (R00409, EC 4.1.3.30). Catalysed by methylisocitrate lyase: BLM15_05250.
Propanoyl-CoA <=> Propionyladenylate. Propionyladenylate + CoA <=> AMP + Propanoyl-CoA (R00926, EC 6.2.1.1, 6.2.1.17). Catalysed by acetyl-CoA synthetase: BLM15_27250, BLM15_27740; propionyl-CoA synthetase: prpE (BLM15_28465).
Propionyladenylate <=> Propanoate. ATP + Propanoate <=> Diphosphate + Propionyladenylate (R01354, EC 6.2.1.1, 6.2.1.17). Catalysed by acetyl-CoA synthetase: BLM15_27250, BLM15_27740; propionyl-CoA synthetase: prpE.
Thiamin diphosphate + 2-Oxobutanoate => 2-(alpha-Hydroxypropyl)thiamine diphosphate. 2-Oxobutanoate + Thiamin diphosphate <=> 2-(alpha-Hydroxypropyl)thiamine diphosphate + CO2 (R10996, EC 1.2.4.4). Catalysed by 2-oxoisovalerate dehydrogenase E1 component subunit alpha: BLM15_22925; 2-oxoisovalerate dehydrogenase E1 component subunit beta: BLM15_22920.
2-(alpha-Hydroxypropyl)thiamine diphosphate + Enzyme N6-(lipoyl)lysine <=> Enzyme N6-(S-propyldihydrolipoyl)lysine + Thiamin diphosphate (R10997, EC 1.2.4.4). Catalysed by 2-oxoisovalerate dehydrogenase E1 component subunit alpha: BLM15_22925; 2-oxoisovalerate dehydrogenase E1 component subunit beta: BLM15_22920.
Enzyme N6-(S-propyldihydrolipoyl)lysine => Enzyme N6-(dihydrolipoyl)lysine + Propanoyl-CoA. Propanoyl-CoA + Enzyme N6-(dihydrolipoyl)lysine <=> CoA + Enzyme N6-(S-propyldihydrolipoyl)lysine (R10998, EC 2.3.1.168). Catalysed by 2-oxoisovalerate dehydrogenase E2 component (dihydrolipoyl transacylase): BLM15_22915.
Enzyme N6-(dihydrolipoyl)lysine => Enzyme N6-(lipoyl)lysine. Enzyme N6-(dihydrolipoyl)lysine + NAD+ <=> Enzyme N6-(lipoyl)lysine + NADH + H+ (R07618, EC 1.8.1.4). Catalysed by dihydrolipoyl dehydrogenase: BLM15_06505, BLM15_22910, BLM15_26810.
Propenoyl-CoA => Propanoyl-CoA. Propanoyl-CoA + NADP+ <=> Propenoyl-CoA + NADPH + H+ (R00919, EC 1.3.1.-). Catalysed by acrylyl-CoA reductase (NADPH): BLM15_13470.
3-Oxopropanoate <=> beta-Alanine. L-Alanine + 3-Oxopropanoate <=> Pyruvate + beta-Alanine (R00907, EC 2.6.1.18). Catalysed by beta-alanine--pyruvate transaminase: BLM15_15140, BLM15_22990.
beta-Alanine <=> 3-Oxopropanoate. beta-Alanine + 2-Oxoglutarate <=> 3-Oxopropanoate + L-Glutamate (R00908, EC 2.6.1.19). Catalysed by 4-aminobutyrate aminotransferase / (S)-3-amino-2-methylpropionate transaminase / 5-aminovalerate transaminase: BLM15_26480.
Acetyl-CoA => Malonyl-CoA. ATP + Acetyl-CoA + HCO3- <=> ADP + Orthophosphate + Malonyl-CoA (R00742, EC 6.4.1.2). Catalysed by acetyl-CoA carboxylase, biotin carboxylase subunit: BLM15_04740; acetyl-CoA carboxylase carboxyl transferase subunit alpha: BLM15_23535; acetyl-CoA carboxylase carboxyl transferase subunit beta: BLM15_19625; acetyl-CoA carboxylase biotin carboxyl carrier protein: BLM15_04735.
Malonyl-CoA => Acetyl-CoA. Malonyl-CoA <=> Acetyl-CoA + CO2 (R00233, EC 4.1.1.9). Catalysed by malonyl-CoA decarboxylase: BLM15_12970.
(S)-Methylmalonate semialdehyde => Propanoyl-CoA. (S)-Methylmalonate semialdehyde + CoA + NAD+ <=> Propanoyl-CoA + CO2 + NADH + H+ (R00935, EC 1.2.1.27). Catalysed by malonate-semialdehyde dehydrogenase (acetylating) / methylmalonate-semialdehyde dehydrogenase: BLM15_15940.
Succinate <=> Succinyl-CoA. ATP + Succinate + CoA <=> ADP + Orthophosphate + Succinyl-CoA (R00405, EC 6.2.1.5). Catalysed by succinyl-CoA synthetase alpha subunit: BLM15_12085, BLM15_12130, BLM15_26785; succinyl-CoA synthetase beta subunit: BLM15_12080, BLM15_12135, BLM15_26780.
Methylglyoxal => Hydroxyacetone. Methylglyoxal + NADH + H+ <=> Hydroxyacetone + NAD+ (R10718, EC 1.1.1.-). Catalysed by methylglyoxal reductase: BLM15_24210.

Compounds on the reference map, across all species:
Acetyl-CoA; Oxaloacetate; Succinate; Thiamin diphosphate; Malonyl-CoA; Succinyl-CoA; beta-Alanine; Propanoyl-CoA; 2-Oxobutanoate; Glycerone phosphate; Propanoate; (S)-Lactate; 3-Oxopropanoate; (S)-Lactaldehyde; Propanal; Acrylic acid; Methylglyoxal; Propane-1,2-diol; (S)-Methylmalonyl-CoA; Propynoate; Lactoyl-CoA; Propenoyl-CoA; 3-Hydroxypropanoate; (R)-Methylmalonyl-CoA; Methylmalonate; 2-Methylcitrate; beta-Alanyl-CoA; Propanoyl phosphate; (Z)-But-2-ene-1,2,3-tricarboxylate; (2S,3R)-3-Hydroxybutane-1,2,3-tricarboxylate; Hydroxyacetone; 3-Hydroxypropionyl-CoA; Propane-1-ol; Propionyladenylate; 2-Hydroxybutanoic acid; 3-Oxopropionyl-CoA; (S)-Methylmalonate semialdehyde; Enzyme N6-(lipoyl)lysine; Enzyme N6-(dihydrolipoyl)lysine; 2-(alpha-Hydroxypropyl)thiamine diphosphate; Enzyme N6-(S-propyldihydrolipoyl)lysine; 2-Methyl-trans-aconitate

Modules complete in this genome:
Propanoyl-CoA metabolism, propanoyl-CoA => succinyl-CoA (M00741)

Related pathways:
Glycolysis / Gluconeogenesis; Citrate cycle (TCA cycle); Glycine, serine and threonine metabolism; Cysteine and methionine metabolism; Valine, leucine and isoleucine degradation; beta-Alanine metabolism; Pyruvate metabolism; C5-Branched dibasic acid metabolism; Pantothenate and CoA biosynthesis
